Layn
Organism: Mus musculus (translated from human by orthology)
Identifier: Q8C351
Protein name: Layilin

Regulation collected from pathway and interaction resources:
- Gp5 acts on Layn [Cellinker; PMID 32589946]
- Ar (Androgen receptor) regulates transcription of Layn [HTRIdb; PMID 20610535]
- Foxp3 (Forkhead box protein P3) regulates transcription of Layn [HTRIdb; PMID 20554955]
- Binding partners, no direction known: Ezr [Adhesome, Wang; PMID 15913605]; Tln1 [Adhesome, Wang; PMID 9786953]